PFKP
Organism: Homo sapiens
Evidence: text mining, prediction, high-throughput screens or automatic expansion of pathway diagrams; not curated as such by hand
Identifier: Q01813
Protein name: ATP-dependent 6-phosphofructokinase, platelet type

Text-mined or predicted regulation:
- EGF (Pro-epidermal growth factor) acts on PFKP [BEL-Large-Corpus, REACH; PMID 17081983, 29038421]
- F2 (Prothrombin) acts on PFKP [REACH; PMID 29677490]
- SLC2A1 (Solute carrier family 2, facilitated glucose transporter member 1) acts on PFKP [REACH; PMID 29677490]
- EPAS1 (Endothelial PAS domain-containing protein 1) regulates transcription of PFKP [PAZAR, DoRothEA confidence D; PMID 20061373]
- ESR1 (Estrogen receptor) regulates transcription of PFKP [HTRIdb, PAZAR, DoRothEA confidence D; PMID 18414489]
- THRB (Thyroid hormone receptor beta) induces transcription of PFKP [GEREDB; PMID 16862226]
- Transcription factors without a cited paper, each regulates transcription of PFKP: CEBPA, CTCF, E2F1, E2F4, FOXA1, GATA2, GATA3, HNF4A, MITF, PRDM14, SOX2, STAT1, TFAP2C [PAZAR, DoRothEA confidence D]; E2F6, KDM5B, KLF6, KLF9, MYC, MYCN, MYNN, NEUROD1, NFATC1, PAX8, SNAI2, STAT3, STAT5A, THAP1, ZBED1, ZNF644, ZNF750 [ReMap, DoRothEA confidence D]; EGR1 [JASPAR, PAZAR, DoRothEA confidence C]; ETS1, ZNF263 [PAZAR, ReMap, DoRothEA confidence B]; FOS [HOCOMOCO, PAZAR, DoRothEA confidence C]; RUNX1 [HOCOMOCO, JASPAR, PAZAR, DoRothEA confidence C]; SP3 [RegNetwork, TRED, DoRothEA confidence D]; ZEB1 [HOCOMOCO, ReMap, DoRothEA confidence C]
- Phosphorylation at Tyr64 by F2 [REACH; PMID 29677490]; SLC2A1 [REACH; PMID 29677490]; PFKP [REACH; PMID 32195176]
- Phosphorylation at Ser386 by EGFR [REACH; PMID 29038421]; EGF [REACH; PMID 29038421]
- Phosphorylation at Thr393 by EGF [BEL-Large-Corpus; PMID 17081983]